Pathway: Virion - Rotavirus - Tyto alba (Barn owl)
KEGG pathway tala03271
Organism: Tyto alba (Barn owl) (Eukaryotes > Animals > Birds > Strigiformes)
Genes are placed on KEGG's reference pathway by orthology. The organism may not use every step.
Class: Genetic Information Processing > Information processing in viruses

## Genes
- ITGA2 (104368089): integrin alpha-2 [K06481]
- ITGB1 (104368014): integrin beta-1 [K05719]
